UDP-alpha-D-xylose biosynthesis in Actinomadura litoris

Class: Nucleotide-sugar biosynthesis. Proteins placed by automatic annotation (unreviewed entries).

Other members. Genes: GNZ18_09440 (A0A7K1KXD6)
